# Vitamin B6 metabolism - Paraburkholderia terrae
KEGG pathway pter00750
Organism: Paraburkholderia terrae (Prokaryotes > Bacteria > Betaproteobacteria > Paraburkholderia)
Genes are placed on KEGG's reference pathway by orthology. The organism may not use every step.
Class: Metabolism > Metabolism of cofactors and vitamins

## Pyridoxal phosphate biosynthesis, erythrose-4P => pyridoxal-P (module M00124, partly present)
1) D-Erythrose 4-phosphate <=> 4-Phospho-D-erythronate. Reaction R01825. No gene is listed for this step.
2) 4-Phospho-D-erythronate <=> 2-Oxo-3-hydroxy-4-phosphobutanoate. Reaction R04210. No gene is listed for this step.
3) 2-Oxo-3-hydroxy-4-phosphobutanoate <=> O-Phospho-4-hydroxy-L-threonine. O-Phospho-4-hydroxy-L-threonine + 2-Oxoglutarate <=> 2-Oxo-3-hydroxy-4-phosphobutanoate + L-Glutamate (R05085, EC 2.6.1.52). Catalysed by phosphoserine aminotransferase: C2L65_03925.
4) O-Phospho-4-hydroxy-L-threonine => 2-Amino-3-oxo-4-phosphonooxybutyrate. O-Phospho-4-hydroxy-L-threonine + NAD+ <=> 2-Amino-3-oxo-4-phosphonooxybutyrate + NADH + H+ (R05681, EC 1.1.1.262). Catalysed by 4-hydroxythreonine-4-phosphate dehydrogenase: C2L65_02000.
5) 2-Amino-3-oxo-4-phosphonooxybutyrate => 3-Amino-2-oxopropyl phosphate. 2-Amino-3-oxo-4-phosphonooxybutyrate <=> 3-Amino-2-oxopropyl phosphate + CO2 (R07406, EC 1.1.1.262). Catalysed by 4-hydroxythreonine-4-phosphate dehydrogenase: C2L65_02000.
6) 3-Amino-2-oxopropyl phosphate => Pyridoxine phosphate. 3-Amino-2-oxopropyl phosphate + 1-Deoxy-D-xylulose 5-phosphate <=> Pyridoxine phosphate + Orthophosphate + 2 H2O (R05838, EC 2.6.99.2). Catalysed by pyridoxine 5-phosphate synthase: C2L65_04485.
7) Pyridoxine phosphate => Pyridoxal phosphate. Pyridoxine phosphate + Oxygen <=> Hydrogen peroxide + Pyridoxal phosphate (R00278, EC 1.4.3.5). Catalysed by pyridoxamine 5'-phosphate oxidase: pdxH (C2L65_02605).

## Further reactions
* O-Phospho-4-hydroxy-L-threonine => 4-Hydroxy-L-threonine. O-Phospho-4-hydroxy-L-threonine + H2O <=> 4-Hydroxy-L-threonine + Orthophosphate (R05086, EC 4.2.3.1). Catalysed by threonine synthase: C2L65_08685, C2L65_45075.
* Pyridoxine <=> Pyridoxal. Pyridoxine + NADP+ <=> Pyridoxal + NADPH + H+ (R01708, EC 1.1.1.65). Catalysed by pyridoxine 4-dehydrogenase: C2L65_33700.
* Pyridoxal => Pyridoxal phosphate. ATP + Pyridoxal <=> ADP + Pyridoxal phosphate (R00174, EC 2.7.1.35). Catalysed by pyridoxine kinase: C2L65_09815.
* Pyridoxal phosphate => Pyridoxal. Pyridoxal phosphate + H2O <=> Pyridoxal + Orthophosphate (R00173, EC 3.1.3.74). Catalysed by sugar-phosphatase / pyridoxal phosphatase: C2L65_15500.
* Pyridoxine <=> Pyridoxal. Pyridoxine + Oxygen <=> Pyridoxal + Hydrogen peroxide (R01711, EC 1.4.3.5). Catalysed by pyridoxamine 5'-phosphate oxidase: pdxH.
* Pyridoxine => Pyridoxine phosphate. ATP + Pyridoxine <=> ADP + Pyridoxine phosphate (R01909, EC 2.7.1.35). Catalysed by pyridoxine kinase: C2L65_09815.
* Pyridoxine phosphate => Pyridoxine. Pyridoxine + Orthophosphate <=> Pyridoxine phosphate + H2O (R01911, EC 3.1.3.74). Catalysed by sugar-phosphatase / pyridoxal phosphatase: C2L65_15500.
* Pyridoxamine phosphate => Pyridoxal phosphate. Pyridoxamine phosphate + H2O + Oxygen <=> Pyridoxal phosphate + Ammonia + Hydrogen peroxide (R00277, EC 1.4.3.5). Catalysed by pyridoxamine 5'-phosphate oxidase: pdxH.
* Pyridoxamine <=> Pyridoxal. Pyridoxamine + H2O + Oxygen <=> Pyridoxal + Ammonia + Hydrogen peroxide (R01710, EC 1.4.3.5). Catalysed by pyridoxamine 5'-phosphate oxidase: pdxH.
* Pyridoxamine => Pyridoxamine phosphate. ATP + Pyridoxamine <=> ADP + Pyridoxamine phosphate (R02493, EC 2.7.1.35). Catalysed by pyridoxine kinase: C2L65_09815.

## Compounds on the reference map, across all species
Pyridoxal phosphate; L-Glutamine; D-Ribose 5-phosphate; D-Glyceraldehyde 3-phosphate; Succinate semialdehyde; Pyridoxal; Glycolaldehyde; D-Erythrose 4-phosphate; Pyridoxine; Pyridoxamine; Pyridoxine phosphate; Pyridoxamine phosphate; 4-Pyridoxate; 4-Pyridoxolactone; 2-(Acetamidomethylene)succinate; 3-Hydroxy-2-methylpyridine-5-carboxylate; 4-Phospho-D-erythronate; 2-(Hydroxymethyl)-4-oxobutanoate; 3-Hydroxy-2-methylpyridine-4,5-dicarboxylate; 2-(Hydroxymethyl)-3-(acetamidomethylene)succinate; 3-Hydroxy-4-hydroxymethyl-2-methylpyridine-5-carboxylate; 2-Methyl-3-hydroxy-5-formylpyridine-4-carboxylate; Isopyridoxal; 5-Pyridoxolactone; 2-Oxo-3-hydroxy-4-phosphobutanoate; O-Phospho-4-hydroxy-L-threonine; 4-Hydroxy-L-threonine; 2-Amino-3-oxo-4-phosphonooxybutyrate; 3-Amino-2-oxopropyl phosphate

## Related pathways
* Glycolysis / Gluconeogenesis; Pentose phosphate pathway; Glyoxylate and dicarboxylate metabolism; Butanoate metabolism; Thiamine metabolism
